L-isoleucine biosynthesis V in Laminaria digitata
Subsystem of phaeogem Laminaria digitata MALE, a genome-scale metabolic model of Laminaria digitata. It holds 3 reactions and 29 genes.

1. L-Isoleucine:2-oxoglutarate aminotransferase
   L-isoleucine + 2-oxoglutarate <-> L-glutamate + (3S)-3-methyl-2-oxopentanoate  (cytosol)
   Genes: (L_digitata_M_contig4683_8_1) or (L_digitata_M_contig46566_1_1) or (L_digitata_M_contig32144_1_1) or (L_digitata_M_contig36930_1_2) or (L_digitata_M_contig151505_1_1 and L_digitata_M_contig79275_1_1) or (L_digitata_M_contig32144_1_1 and L_digitata_M_contig26650_1_1 and L_digitata_M_contig46566_1_1) or (L_digitata_M_contig43883_1_1) or (L_digitata_M_contig26650_1_1 and L_digitata_M_contig46566_1_1) or (L_digitata_M_contig142538_1_1 and L_digitata_M_contig118356_2_1) or (L_digitata_M_contig142203_1_1) or (L_digitata_M_contig36930_1_2 and L_digitata_M_contig43883_1_1) or (L_digitata_M_contig150739_1_1) or (L_digitata_M_contig29830_1_1 and L_digitata_M_contig52855_1_1 and L_digitata_M_contig118356_2_1 and L_digitata_M_contig142538_1_1 and L_digitata_M_contig14592_6_1 and L_digitata_M_contig14592_8_1 and L_digitata_M_contig151505_1_1 and L_digitata_M_contig93414_1_1 and L_digitata_M_contig79275_1_1 and L_digitata_M_contig58701_3_1 and L_digitata_M_contig142203_1_1) or (L_digitata_M_contig42654_2_1 and L_digitata_M_contig73958_2_1) or (L_digitata_M_contig14592_6_1) or (L_digitata_M_contig142538_1_1) or (L_digitata_M_contig87425_1_1)

2. RXN-19503
   CoA + (3S)-3-methyl-2-oxopentanoate + 2 an oxidized ferredoxin [iron-sulfur] cluster <-> CO2 + (2S)-2-methylbutanoyl-CoA + 2 a reduced ferredoxin [iron-sulfur] cluster + H+  (cytosol)
   Genes: L_digitata_M_contig108926_1_1

3. RXN-18448
   ATP + 2-methylbutanoate + CoA -> diphosphate + AMP + (2S)-2-methylbutanoyl-CoA  (cytosol)
   Genes: (L_digitata_M_contig114759_1_1) or (L_digitata_M_contig153794_1_1 and L_digitata_M_contig112720_1_1) or (L_digitata_M_contig152643_1_1) or (L_digitata_M_contig94537_1_1) or (L_digitata_M_contig120728_1_1) or (L_digitata_M_contig21148_3_1)

Genes: L_digitata_M_contig4683_8_1, L_digitata_M_contig46566_1_1, L_digitata_M_contig32144_1_1, L_digitata_M_contig36930_1_2, L_digitata_M_contig151505_1_1, L_digitata_M_contig79275_1_1, L_digitata_M_contig26650_1_1, L_digitata_M_contig43883_1_1, L_digitata_M_contig142538_1_1, L_digitata_M_contig118356_2_1, L_digitata_M_contig142203_1_1, L_digitata_M_contig150739_1_1, L_digitata_M_contig29830_1_1, L_digitata_M_contig52855_1_1, L_digitata_M_contig14592_6_1, L_digitata_M_contig14592_8_1, L_digitata_M_contig93414_1_1, L_digitata_M_contig58701_3_1, L_digitata_M_contig42654_2_1, L_digitata_M_contig73958_2_1, L_digitata_M_contig87425_1_1, L_digitata_M_contig114759_1_1, L_digitata_M_contig153794_1_1, L_digitata_M_contig112720_1_1, L_digitata_M_contig152643_1_1, L_digitata_M_contig94537_1_1, L_digitata_M_contig120728_1_1, L_digitata_M_contig21148_3_1, L_digitata_M_contig108926_1_1